Organism: Wenyingzhuangia marina. Proteins placed by automatic annotation (unreviewed entries).

Sub-pathway: L-homocysteine from S-adenosyl-L-homocysteine
Step 1 of 1: adenosylhomocysteinase (EC 3.13.2.1). Genes: ahcY (SAMN05444281_1946, A0A1M5VTW9)
  S-adenosyl-L-homocysteine + H2O = L-homocysteine + adenosine [RHEA:21708]

Pathway: L-homocysteine biosynthesis (amino-acid biosynthesis) in Wenyingzhuangia marina.
